A KEGG organism pathway
Organism: Flavihumibacter rivuli (Prokaryotes > Bacteria > Bacteroidota > Flavihumibacter)
Projected from a reference pathway through KEGG orthologs, so not all of it need apply to this organism.
Only part of this genome's gene assignments is listed here.

Genes
  rplA (KJS94_08045): large subunit ribosomal protein L1 [K02863]
  rplJ (KJS94_08040): large subunit ribosomal protein L10 [K02864]
  rplK (KJS94_08050): large subunit ribosomal protein L11 [K02867]
  rplM (KJS94_11585): 50S ribosomal protein L13 [K02871]
  rplN (KJS94_07400): large subunit ribosomal protein L14 [K02874]
  rplO (KJS94_07355): large subunit ribosomal protein L15 [K02876]
  rplP (KJS94_07415): large subunit ribosomal protein L16 [K02878]
  rplQ (KJS94_03530): large subunit ribosomal protein L17 [K02879]
  rplR (KJS94_07370): large subunit ribosomal protein L18 [K02881]
  rplT (KJS94_05435): large subunit ribosomal protein L20 [K02887]
  rplU (KJS94_01840): large subunit ribosomal protein L21 [K02888]
  rplV (KJS94_07425): large subunit ribosomal protein L22 [K02890]
  rplW (KJS94_07440): large subunit ribosomal protein L23 [K02892]
  rplX (KJS94_07395): large subunit ribosomal protein L24 [K02895]
  KJS94_01075: 50S ribosomal protein L25 [K02897]
  rpmA (KJS94_01835): large subunit ribosomal protein L27 [K02899]
  rpmB (KJS94_06515): large subunit ribosomal protein L28 [K02902]
  rpmC (KJS94_07410): large subunit ribosomal protein L29 [K02904]
  rplC (KJS94_07450): large subunit ribosomal protein L3 [K02906]
  rpmD (KJS94_07360): large subunit ribosomal protein L30 [K02907]
  rpmF (KJS94_05765): large subunit ribosomal protein L32 [K02911]
  rpmG (KJS94_06510): large subunit ribosomal protein L33 [K02913]
  rpmH (KJS94_15760): large subunit ribosomal protein L34 [K02914]
  rpmI (KJS94_05440): large subunit ribosomal protein L35 [K02916]
  ykgO (KJS94_03505): large subunit ribosomal protein L36 [K02919]
  rplD (KJS94_07445): large subunit ribosomal protein L4 [K02926]
  rplE (KJS94_07390): large subunit ribosomal protein L5 [K02931]
  rplL (KJS94_08035): large subunit ribosomal protein L7/L12 [K02935]
  rplI (KJS94_00395): large subunit ribosomal protein L9 [K02939]
  rpsA (KJS94_07335): small subunit ribosomal protein S1 [K02945]
  rpsK (KJS94_03515): small subunit ribosomal protein S11 [K02948]
  rpsL (KJS94_07590): small subunit ribosomal protein S12 [K02950]
  rpsM (KJS94_03510): small subunit ribosomal protein S13 [K02952]
  rpsN (KJS94_07385): small subunit ribosomal protein S14 [K02954]
  rpsO (KJS94_04585): small subunit ribosomal protein S15 [K02956]
  rpsQ (KJS94_07405): small subunit ribosomal protein S17 [K02961]
  rpsR (KJS94_00400): small subunit ribosomal protein S18 [K02963]
  rpsS (KJS94_07430): small subunit ribosomal protein S19 [K02965]
  rpsB (KJS94_11575): small subunit ribosomal protein S2 [K02967]
  rpsU (KJS94_08105): small subunit ribosomal protein S21 [K02970]
  rpsC (KJS94_07420): small subunit ribosomal protein S3 [K02982]
  rpsD (KJS94_03520): small subunit ribosomal protein S4 [K02986]
  rpsE (KJS94_07365): small subunit ribosomal protein S5 [K02988]
  rpsF (KJS94_00405): small subunit ribosomal protein S6 [K02990]
  rpsG (KJS94_07585): small subunit ribosomal protein S7 [K02992]
  rpsH (KJS94_07380): small subunit ribosomal protein S8 [K02994]
  rpsI (KJS94_11580): small subunit ribosomal protein S9 [K02996]

This pathway is Ribosome - Flavihumibacter rivuli.
KEGG pathway flv03010
Class: Genetic Information Processing > Translation
